Organism: Loigolactobacillus backii TMW 1.1989, genome GCF_001663675.1 (Bacilli); 11 of 12 orthologous groups of one pathway present.

- ArgJ, Glutamate N-acetyltransferase (ornithine transacetylase) (COG1364; EC 2.3.1.1;EC 2.3.1.35): AYR53_RS05475 (WP_068281182.1, 403 aa)
  L-glutamate + acetyl-CoA = N-acetyl-L-glutamate + CoA + H(+); N(2)-acetyl-L-ornithine + L-glutamate = N-acetyl-L-glutamate + L-ornithine
- ArgB, N-acetylglutamate kinase (COG0548; EC 2.7.2.8): AYR53_RS05480 (WP_068225607.1, 248 aa)
  N-acetyl-L-glutamate + ATP = N-acetyl-L-glutamyl 5-phosphate + ADP
- ArgC, N-acetyl-gamma-glutamylphosphate reductase (COG0002; EC 1.2.1.38): AYR53_RS05470 (WP_068225609.1, 342 aa)
  N-acetyl-L-glutamate 5-semialdehyde + phosphate + NADP(+) = N-acetyl-L-glutamyl 5-phosphate + NADPH + H(+)
- ArgD, Acetylornithine aminotransferase (COG0160; EC 2.6.1.11): AYR53_RS04780 (WP_068281230.1, 435 aa)
  N(2)-acetyl-L-ornithine + 2-oxoglutarate = N-acetyl-L-glutamate 5-semialdehyde + L-glutamate
- ArgD, Acetylornithine aminotransferase (COG4992; EC 2.6.1.11;EC 2.6.1.17): AYR53_RS05485 (WP_068225606.1, 382 aa)
  N(2)-acetyl-L-ornithine + 2-oxoglutarate = N-acetyl-L-glutamate 5-semialdehyde + L-glutamate; N-succinyl-(2S,6S)-2,6-diaminopimelate + 2-oxoglutarate = (S)-2-succinylamino-6-oxoheptanedioate + L-glutamate
- ArgE, Acetylornithine deacetylase (COG0624; EC 3.5.1.16): AYR53_RS05335 (WP_068281193.1, 381 aa), AYR53_RS07645 (WP_068223470.1, 467 aa)
  N(2)-acetyl-L-ornithine + H2O = L-ornithine + acetate
- CarA, Carbamoylphosphate synthase small subunit (COG0505; EC 6.3.5.5): AYR53_RS05465 (WP_068225610.1, 357 aa), AYR53_RS09285 (WP_068224224.1, 361 aa)
  hydrogencarbonate + L-glutamine + 2 ATP + H2O = carbamoyl phosphate + L-glutamate + 2 ADP + phosphate + 2 H(+)
- CarB, Carbamoylphosphate synthase large subunit (COG0458; EC 6.3.5.5): AYR53_RS05460 (WP_068281183.1, 1032 aa), AYR53_RS09290 (WP_068224221.1, 1062 aa)
  hydrogencarbonate + L-glutamine + 2 ATP + H2O = carbamoyl phosphate + L-glutamate + 2 ADP + phosphate + 2 H(+)
- ArgF, Ornithine carbamoyltransferase (COG0078; EC 2.1.3.3): AYR53_RS05490 (WP_068225605.1, 342 aa)
  carbamoyl phosphate + L-ornithine = L-citrulline + phosphate + H(+)
- ArgG, Argininosuccinate synthase (COG0137; EC 6.3.4.5): AYR53_RS11325 (WP_068280273.1, 401 aa)
  L-citrulline + L-aspartate + ATP = 2-(N(omega)-L-arginino)succinate + AMP + diphosphate + H(+)
- ArgH, Argininosuccinate lyase (COG0165; EC 4.3.2.1): AYR53_RS11320 (WP_068225300.1, 462 aa)
  2-(N(omega)-L-arginino)succinate = fumarate + L-arginine
Not found in this genome: ArgA (COG1246)

Pathway or system: Arginine biosynthesis.
